Organism: Pseudoclavibacter terrae. Proteins placed by automatic annotation (unreviewed entries).

Sub-pathway: UDP-alpha-D-glucuronate from UDP-alpha-D-glucose
Step 1 of 1: UDP-glucose 6-dehydrogenase (EC 1.1.1.22). Genes: F8O03_01875 (A0A7J5B4P8)
  UDP-alpha-D-glucose + 2 NAD(+) + H2O = UDP-alpha-D-glucuronate + 2 NADH + 3 H(+) [RHEA:23596]

Pathway: UDP-alpha-D-glucuronate biosynthesis (nucleotide-sugar biosynthesis) in Pseudoclavibacter terrae.
